Pathway: Pentose and glucuronate interconversions - Ovis aries (sheep)
KEGG pathway oas00040
Organism: Ovis aries (sheep) (Eukaryotes > Animals > Mammals > Artiodactyla)
The steps and any description are KEGG's general ones. This genome's genes are matched to them by orthology.
Class: Metabolism > Carbohydrate metabolism

Glucuronate pathway (uronate pathway) (module M00014, complete in this genome):
1) UDP-glucose <=> UDP-glucuronate. UDP-glucose + H2O + 2 NAD+ <=> UDP-glucuronate + 2 NADH + 2 H+ (R00286, EC 1.1.1.22). Catalysed by UDPglucose 6-dehydrogenase: UGDH (101114271).
2) UDP-glucuronate <=> beta-D-Glucuronoside. UDP-glucuronate + ROH <=> UDP + beta-D-Glucuronoside (R01383, EC 2.4.1.17). Catalysed by glucuronosyltransferase: UGT1A6 (100534643), UGT1A1 (100534644), UGT1A3 (100534645), UGT1A4 (100534646), UGT2B7 (100534650), 101116729, 101117163, 101117764, 101118189, 101118447, 101119393, 101119640, 101122788, 101123042, 114112219, 114115345, 121816013, UGT1A9 (442993).
3) beta-D-Glucuronoside => D-Glucuronate. H2O + beta-D-Glucuronoside <=> D-Glucuronate + Alcohol (R01478, EC 3.2.1.31). Catalysed by beta-glucuronidase: GUSB (101108802), 105605805; klotho: KL (101110249).
4) D-Glucuronate <=> L-Gulonate. L-Gulonate + NADP+ <=> D-Glucuronate + NADPH + H+ (R01481, EC 1.1.1.2). Catalysed by alcohol dehydrogenase (NADP+): AKR1A1 (101121637).
5) L-Gulonate <=> 3-Dehydro-L-gulonate. L-Gulonate + NAD+ <=> 3-Dehydro-L-gulonate + NADH + H+ (R02640, EC 1.1.1.45). Catalysed by L-gulonate 3-dehydrogenase: CRYL1 (101118708).
6) 3-Dehydro-L-gulonate <=> L-Xylulose. Reaction R01905. No gene is listed for this step.
7) L-Xylulose <=> Xylitol. Xylitol + NADP+ <=> L-Xylulose + NADPH + H+ (R01904, EC 1.1.1.10). Catalysed by L-xylulose reductase: 105606262, 105616883, DCXR (114116835).
8) Xylitol <=> D-Xylulose. Xylitol + NAD+ <=> D-Xylulose + NADH + H+ (R01896, EC 1.1.1.14). Catalysed by L-iditol 2-dehydrogenase: SORD (101115280).
9) D-Xylulose <=> D-Xylulose 5-phosphate. ATP + D-Xylulose <=> ADP + D-Xylulose 5-phosphate (R01639, EC 2.7.1.17). Catalysed by xylulokinase: XYLB (101116261).

Further reactions:
D-Glucose 1-phosphate => UDP-glucose. UTP + D-Glucose 1-phosphate <=> Diphosphate + UDP-glucose (R00289, EC 2.7.7.9). Catalysed by UTP--glucose-1-phosphate uridylyltransferase: UGP2 (101115777).
Xylitol <=> D-Xylose. Xylitol + NADP+ <=> D-Xylose + NADPH + H+ (R01431, EC 1.1.1.21). Catalysed by aldehyde reductase: 101102371, 101107697, AKR1B1 (101120824).
D-Xylose => D-Xylonolactone. D-Xylose + NADP+ <=> D-Xylonolactone + NADPH + H+ (R01430, EC 1.1.1.179). Catalysed by dihydrodiol dehydrogenase / D-xylose 1-dehydrogenase (NADP): DHDH (101103175).
D-Ribulose 5-phosphate <=> D-Xylulose 5-phosphate (R01529, EC 5.1.3.1). Catalysed by ribulose-phosphate 3-epimerase: RPE (101123013).
D-Ribulose <=> D-Ribulose 5-phosphate. ATP + D-Ribulose <=> ADP + D-Ribulose 5-phosphate (R01526, EC 2.7.1.47). Catalysed by D-ribulokinase: FGGY (101104022).
L-Arabitol <=> L-Arabinose. L-Arabitol + NAD+ <=> L-Arabinose + NADH + H+ (R01758, EC 1.1.1.21). Catalysed by aldehyde reductase: 101102371, 101107697, AKR1B1.
L-Arabitol <=> L-Arabinose. L-Arabitol + NADP+ <=> L-Arabinose + NADPH + H+ (R01759, EC 1.1.1.21). Catalysed by aldehyde reductase: 101102371, 101107697, AKR1B1.
D-Ribitol 5-phosphate <=> CDP-ribitol. CTP + D-Ribitol 5-phosphate <=> Diphosphate + CDP-ribitol (R02921, EC 2.7.7.40). Catalysed by D-ribitol-5-phosphate cytidylyltransferase: CRPPA (101117925).

Modules complete in this genome:
Ascorbate biosynthesis, animals, glucose-1P => ascorbate (M00129)
Glucuronate pathway (uronate pathway) (M00014)
